Adenosylcobalamin biosynthesis in Conexibacter woesei DSM 14684

Class: Cofactor biosynthesis. Proteins placed by automatic annotation (unreviewed entries).

Sub-pathway: adenosylcobalamin from cob(II)yrinate a,c-diamide
Step 2 of 7: corrinoid adenosyltransferase (EC 2.5.1.17). Genes: Cwoe_3804 (D3F2F5)
  2 cob(II)yrinate a,c diamide + reduced [electron-transfer flavoprotein] + 2 ATP = 2 adenosylcob(III)yrinate a,c-diamide + 2 triphosphate + oxidized [electron-transfer flavoprotein] + 3 H(+) [RHEA:11528]
  2 cob(II)alamin + reduced [electron-transfer flavoprotein] + 2 ATP = 2 adenosylcob(III)alamin + 2 triphosphate + oxidized [electron-transfer flavoprotein] + 3 H(+) [RHEA:28671]
